Protein translocation > nucleus > nuclear pore complex (NPC) > outer ring > scaffold nucleoporin (RAE1)
Spirodela polyrhiza, MapMan bin assignment (MapMan store resource 545)

Identifier: 23.5.1.1.9
Parent bin: Protein translocation > nucleus > nuclear pore complex (NPC) > outer ring

Genes assigned to this bin (1):
- spipo15g0006000
